Riboflavin biosynthesis in Lusitaniella coriacea LEGE 07157

Class: Cofactor biosynthesis. Proteins placed by automatic annotation (unreviewed entries).

Sub-pathway: 2-hydroxy-3-oxobutyl phosphate from D-ribulose 5-phosphate
Step 1 of 1: 3,4-dihydroxy-2-butanone-4-phosphate synthase (EC 4.1.99.12); GTP cyclohydrolase II (EC 3.5.4.25). Genes: ribA (IQ249_02050, A0A8J7B7U3)
  D-ribulose 5-phosphate = (2S)-2-hydroxy-3-oxobutyl phosphate + formate + H(+) [RHEA:18457]
  GTP + 4 H2O = 2,5-diamino-6-hydroxy-4-(5-phosphoribosylamino)-pyrimidine + formate + 2 phosphate + 3 H(+) [RHEA:23704]

Sub-pathway: 5-amino-6-(D-ribitylamino)uracil from GTP
Step 2 of 4: diaminohydroxyphosphoribosylaminopyrimidine deaminase (EC 3.5.4.26); 5-amino-6-(5-phosphoribosylamino)uracil reductase (EC 1.1.1.193). Genes: ribD (IQ249_22100, A0A8J7JE09)
  2,5-diamino-6-hydroxy-4-(5-phosphoribosylamino)-pyrimidine + H2O + H(+) = 5-amino-6-(5-phospho-D-ribosylamino)uracil + NH4(+) [RHEA:21868]
  5-amino-6-(5-phospho-D-ribitylamino)uracil + NADP(+) = 5-amino-6-(5-phospho-D-ribosylamino)uracil + NADPH + H(+) [RHEA:17845]

Sub-pathway: riboflavin from 2-hydroxy-3-oxobutyl phosphate and 5-amino-6-(D-ribitylamino)uracil
Step 1 of 2: 6,7-dimethyl-8-ribityllumazine synthase (EC 2.5.1.78). Genes: ribH (IQ249_09810, A0A8J7JAC7)
  (2S)-2-hydroxy-3-oxobutyl phosphate + 5-amino-6-(D-ribitylamino)uracil = 6,7-dimethyl-8-(1-D-ribityl)lumazine + phosphate + 2 H2O + H(+) [RHEA:26152]
